Central Metabolism in Niabella ginsenosidivorans BS26
Subsystem of EMBL GEMs Niabella ginsenosidivorans BS26, a genome-scale metabolic model of Niabella ginsenosidivorans BS26. It holds 4 reactions and 9 genes.
The model file names no subsystems; reactions are grouped by the subsystem or pathway that their identifiers have in BiGG, VMH, KEGG or MetaCyc, so a group may be only a fragment of its pathway.

- FAD + Glycerol 3-phosphate => Dihydroxyacetone phosphate + FADH2 in the cytosol. Glycerol-3-phosphate dehydrogenase (FAD) (EC 1.1.99.5), encoded by WP_067760593.1.
- Myo-Inositol + NAD+ => H+ + NADH + 2-Inosose in the cytosol. Inositol 2-dehydrogenase (EC 1.1.1.18), encoded by WP_067754534.1 or WP_067754928.1 or WP_067759189.1.
- Acetoacetate + Succinyl-CoA => Acetoacetyl-CoA + Succinate in the cytosol. 3-oxoacid CoA-transferase (Succinyl-CoA: acetoacetate) (EC 2.8.3.5), encoded by WP_067752256.1 or WP_067752262.1 or (WP_067752256.1 and WP_067752262.1).
- Menaquinone 8 [cytosol] + Succinate [cytosol] + 2 H+ [periplasm] => Fumarate [cytosol] + 2 H+ [cytosol] + Menaquinol 8 [cytosol]. Fumarate reductase / succinate dehydrogenase (irreversible) (periplasmic, membrane potential dissipating), encoded by WP_067758562.1 and WP_067758564.1 and WP_067758567.1.

Genes: WP_067758562.1, WP_067758564.1, WP_067758567.1, WP_067760593.1, WP_067754534.1, WP_067754928.1, WP_067759189.1, WP_067752256.1, WP_067752262.1